GMP biosynthesis in Calidithermus roseus

Class: Purine metabolism. Proteins placed by automatic annotation (unreviewed entries).

Sub-pathway: GMP from XMP (L-Gln route)
Step 1 of 1: GMP synthase (glutamine-hydrolyzing) (EC 6.3.5.2). Genes: guaA (Mrose_03357, A0A399EEY7)
  XMP + L-glutamine + ATP + H2O = GMP + L-glutamate + AMP + diphosphate + 2 H(+) [RHEA:11680]
